Coenzyme A biosynthesis in Natronorubrum halalkaliphilum

Class: Cofactor biosynthesis. Proteins placed by automatic annotation (unreviewed entries).

Sub-pathway: CoA from (R)-pantothenate
Step 3 of 5: phosphopantothenoylcysteine decarboxylase (EC 4.1.1.36); phosphopantothenate--cysteine ligase (CTP) (EC 6.3.2.5). Genes: coaBC (GS429_01605, A0A6B0VIL2)
  N-[(R)-4-phosphopantothenoyl]-L-cysteine + H(+) = (R)-4'-phosphopantetheine + CO2 [RHEA:16793]
  (R)-4'-phosphopantothenate + L-cysteine + CTP = N-[(R)-4-phosphopantothenoyl]-L-cysteine + CMP + diphosphate + H(+) [RHEA:19397]
Step 4 of 5: pantetheine-phosphate adenylyltransferase (EC 2.7.7.3). Genes: coaD (GS429_10350, A0A6B0VMX6)
  (R)-4'-phosphopantetheine + ATP + H(+) = 3'-dephospho-CoA + diphosphate [RHEA:19801]

Not placed at a step:
Member: 3-methyl-2-oxobutanoate hydroxymethyltransferase (EC 2.1.2.11). Genes: panB (GS429_05245, A0A6B0VK46)
  (6R)-5,10-methylene-5,6,7,8-tetrahydrofolate + 3-methyl-2-oxobutanoate + H2O = 2-dehydropantoate + (6S)-5,6,7,8-tetrahydrofolate [RHEA:11824]
Member: 2-dehydropantoate 2-reductase (EC 1.1.1.169). Genes: GS429_11460 (A0A6B0VLE4)
  (R)-pantoate + NADP(+) = 2-dehydropantoate + NADPH + H(+) [RHEA:16233]
  (R)-pantoate + NAD(+) = 2-dehydropantoate + NADH + H(+) [RHEA:61292]
Member: aspartate 1-decarboxylase (EC 4.1.1.11). Genes: mfnA (GS429_01950, A0A6B0VHN5)
  L-aspartate + H(+) = beta-alanine + CO2 [RHEA:19497]
Member: 4-phosphopantoate--beta-alanine ligase (EC 6.3.2.36). Genes: GS429_03730 (A0A6B0VIU0)
  (R)-4-phosphopantoate + beta-alanine + ATP = (R)-4'-phosphopantothenate + AMP + diphosphate + H(+) [RHEA:27930]
Member: pantoate kinase (EC 2.7.1.169). Genes: GS429_03755 (A0A6B0VHZ8)
  (R)-pantoate + ATP = (R)-4-phosphopantoate + ADP + H(+) [RHEA:28246]
Member: GTP-dependent dephospho-CoA kinase (EC 2.7.1.237). Genes: GS429_04465 (A0A6B0VL80)
  3'-dephospho-CoA + GTP = GDP + CoA + H(+) [RHEA:61156]
